# Tbc1d21
Organism: Rattus norvegicus (translated from human by orthology)
Evidence: text mining, prediction, high-throughput screens or automatic expansion of pathway diagrams; not curated as such by hand
Identifier: E9PT72

Text-mined or predicted regulation:
Transcription factors without a cited paper, each regulates transcription of Tbc1d21: A0A8I5ZMQ8, Egr1, Fos, Gata2, Tfap2c [PAZAR, DoRothEA confidence D]